L-serine biosynthesis in [Clostridium] saccharolyticum WM1

Class: Amino-acid biosynthesis. Proteins placed by automatic annotation (unreviewed entries).

Sub-pathway: L-serine from 3-phospho-D-glycerate
Step 2 of 3: phosphoserine transaminase (EC 2.6.1.52). Genes: serC (Closa_3654, D9RAX9)
  O-phospho-L-serine + 2-oxoglutarate = 3-phosphooxypyruvate + L-glutamate [RHEA:14329]
  4-(phosphooxy)-L-threonine + 2-oxoglutarate = (R)-3-hydroxy-2-oxo-4-phosphooxybutanoate + L-glutamate [RHEA:16573]
